Benzoate degradation - Poriferisphaera corsica
KEGG pathway pcor00362
Organism: Poriferisphaera corsica (Prokaryotes > Bacteria > Planctomycetota > Poriferisphaera)
Derived from the reference map by orthology, which does not show that the pathway is active here.
Class: Metabolism > Xenobiotics biodegradation and metabolism

Reactions
- Cyclohexane-1-carboxylate => trans-4-Hydroxycyclohexanecarboxylate. Cyclohexane-1-carboxylate + 2 Reduced ferredoxin + Oxygen + 2 H+ <=> trans-4-Hydroxycyclohexanecarboxylate + 2 Oxidized ferredoxin + H2O (R13327, EC 1.14.15.40). Catalysed by ferredoxin, 2Fe-2S: fdx (KS4_01680).
- Glutaconyl-1-CoA => Crotonoyl-CoA. Glutaconyl-1-CoA <=> Crotonoyl-CoA + CO2 (R03028, EC 1.3.8.6, 7.2.4.5). Catalysed by carboxybiotin decarboxylase: gcdB (KS4_34660); glutaconyl-CoA/methylmalonyl-CoA decarboxylase subunit gamma: KS4_34670; glutaconyl-CoA/methylmalonyl-CoA decarboxylase subunit delta: KS4_34680.
